# RNA biosynthesis > transcriptional regulation > transcription factor (SBP)

Organism: Physcomitrium patens
Source: MapMan bin assignment (PLAZA 5.0)

Genes assigned to this bin (13):
- LOC112277409 (uncharacterized LOC112277409)
- LOC112277518 (uncharacterized LOC112277518)
- LOC112279916 (squamosa promoter-binding-like protein 1)
- LOC112280779 (uncharacterized LOC112280779)
- LOC112282745 (uncharacterized LOC112282745)
- LOC112283796 (uncharacterized LOC112283796)
- LOC112289717 (uncharacterized LOC112289717)
- LOC112290928 (squamosa promoter-binding-like protein 1)
- LOC112293435 (uncharacterized LOC112293435)
- LOC112293436 (uncharacterized LOC112293436)
- LOC112293809 (uncharacterized LOC112293809)
- LOC112294481 (squamosa promoter-binding-like protein 1)
- Pp3c3_31350

Identifier: 15.5.18
Parent bin: RNA biosynthesis > transcriptional regulation
